A KEGG organism pathway
Organism: Baekduia soli (Prokaryotes > Bacteria > Actinomycetota > Baekduia)
Derived from the reference map by orthology, which does not show that the pathway is active here.

Reaction sequence 1 (genes listed for only part of it):
1. GTP => Formamidopyrimidine nucleoside triphosphate. GTP + H2O <=> Formamidopyrimidine nucleoside triphosphate (R00428, EC 3.5.4.16). Catalysed by GTP cyclohydrolase IA: folE (FSW04_12200), folE (FSW04_18340).
2. Formamidopyrimidine nucleoside triphosphate => 2,5-Diaminopyrimidine nucleoside triphosphate. Formamidopyrimidine nucleoside triphosphate + H2O <=> 2,5-Diaminopyrimidine nucleoside triphosphate + Formate (R05046, EC 3.5.4.16). Catalysed by GTP cyclohydrolase IA: folE.
3. 2,5-Diaminopyrimidine nucleoside triphosphate <=> 2,5-Diamino-6-(5'-triphosphoryl-3',4'-trihydroxy-2'-oxopentyl)-amino-4-oxopyrimidine (R05048, EC 3.5.4.16). Catalysed by GTP cyclohydrolase IA: folE.
4. 2,5-Diamino-6-(5'-triphosphoryl-3',4'-trihydroxy-2'-oxopentyl)-amino-4-oxopyrimidine => 7,8-Dihydroneopterin 3'-triphosphate. 7,8-Dihydroneopterin 3'-triphosphate + H2O <=> 2,5-Diamino-6-(5'-triphosphoryl-3',4'-trihydroxy-2'-oxopentyl)-amino-4-oxopyrimidine (R04639, EC 3.5.4.16). Catalysed by GTP cyclohydrolase IA: folE.
5. 7,8-Dihydroneopterin 3'-triphosphate => Dihydroneopterin phosphate. Reaction R04638. No gene is listed for this step.
6. Dihydroneopterin phosphate => 7,8-Dihydroneopterin. Reaction R04621. No gene is listed for this step.
* Alternative to steps 5-6: 7,8-Dihydroneopterin 3'-triphosphate => 7,8-Dihydroneopterin. 7,8-Dihydroneopterin 3'-triphosphate + 3 H2O <=> 7,8-Dihydroneopterin + 3 Orthophosphate (R04620, EC 3.1.3.1). Catalysed by alkaline phosphatase D: FSW04_00995.
7. 7,8-Dihydroneopterin => 6-(Hydroxymethyl)-7,8-dihydropterin. 7,8-Dihydroneopterin <=> Glycolaldehyde + 6-(Hydroxymethyl)-7,8-dihydropterin (R03504, EC 4.1.2.25). Catalysed by 7,8-dihydroneopterin aldolase/epimerase/oxygenase: folB (FSW04_22815).
8. 6-(Hydroxymethyl)-7,8-dihydropterin => 6-Hydroxymethyl-7,8-dihydropterin diphosphate. ATP + 6-(Hydroxymethyl)-7,8-dihydropterin <=> AMP + 6-Hydroxymethyl-7,8-dihydropterin diphosphate (R03503, EC 2.7.6.3). Catalysed by 2-amino-4-hydroxy-6-hydroxymethyldihydropteridine diphosphokinase: folK (FSW04_22805).
9. From the product of step 7: 6-(Hydroxymethyl)-7,8-dihydropterin => Dihydropteroate. 6-(Hydroxymethyl)-7,8-dihydropterin + 4-Aminobenzoate <=> Dihydropteroate + H2O (R03066, EC 2.5.1.15). Catalysed by dihydropteroate synthase: folP (FSW04_13790), folP (FSW04_22820).
10. From the product of step 8: 6-Hydroxymethyl-7,8-dihydropterin diphosphate => Dihydropteroate. 6-Hydroxymethyl-7,8-dihydropterin diphosphate + 4-Aminobenzoate <=> Diphosphate + Dihydropteroate (R03067, EC 2.5.1.15). Catalysed by dihydropteroate synthase: folP.
11. Dihydropteroate => Dihydrofolate. ATP + Dihydropteroate + L-Glutamate <=> ADP + Orthophosphate + Dihydrofolate (R02237, EC 6.3.2.12, 6.3.2.17). Catalysed by dihydrofolate synthase / folylpolyglutamate synthase: FSW04_20335.
12. Dihydrofolate <=> Tetrahydrofolate. Reaction R00936 or R00939. No gene is listed for this step.

Further reactions:
* GTP => 2,5-Diamino-6-(5-phospho-D-ribosylamino)pyrimidin-4(3H)-one. GTP + 4 H2O <=> Formate + 2,5-Diamino-6-(5-phospho-D-ribosylamino)pyrimidin-4(3H)-one + 2 Orthophosphate (R00425, EC 3.5.4.25). Catalysed by 3,4-dihydroxy 2-butanone 4-phosphate synthase / GTP cyclohydrolase II: FSW04_14425.
* GTP => (8S)-3',8-Cyclo-7,8-dihydroguanosine 5'-triphosphate. GTP + S-Adenosyl-L-methionine + Reduced acceptor <=> (8S)-3',8-Cyclo-7,8-dihydroguanosine 5'-triphosphate + 5'-Deoxyadenosine + L-Methionine + Acceptor (R09394, EC 4.1.99.22). Catalysed by GTP 3',8-cyclase: moaA (FSW04_11560).
* (8S)-3',8-Cyclo-7,8-dihydroguanosine 5'-triphosphate => Precursor Z. (8S)-3',8-Cyclo-7,8-dihydroguanosine 5'-triphosphate + H2O <=> Precursor Z + Diphosphate (R11372, EC 4.6.1.17). Catalysed by cyclic pyranopterin monophosphate synthase: moaC (FSW04_03210).
* Adenylated molybdopterin => Molybdoenzyme molybdenum cofactor. Adenylated molybdopterin + Molybdate <=> Molybdoenzyme molybdenum cofactor + AMP + H2O (R09735, EC 2.10.1.1). Catalysed by molybdopterin molybdotransferase: FSW04_08850.
* GTP => 7,8-Dihydroneopterin 2',3'-cyclic phosphate. GTP + H2O <=> 7,8-Dihydroneopterin 2',3'-cyclic phosphate + Formate + Diphosphate (R10348, EC 3.5.4.39). Catalysed by GTP cyclohydrolase IV: FSW04_24680.
* 7,8-Dihydroneopterin => 7,8-Dihydroxanthopterin. 7,8-Dihydroneopterin + Oxygen <=> 7,8-Dihydroxanthopterin + Formate + Glycolaldehyde (R11037, EC 1.13.11.81). Catalysed by 7,8-dihydroneopterin aldolase/epimerase/oxygenase: folB.
* 7,8-Dihydroneopterin <=> 7,8-Dihydromonapterin (R11073, EC 5.1.99.8). Catalysed by 7,8-dihydroneopterin aldolase/epimerase/oxygenase: folB.
* Tetrahydrofolate <=> THF-L-glutamate. ATP + Tetrahydrofolate + L-Glutamate <=> ADP + Orthophosphate + THF-L-glutamate (R00942, EC 6.3.2.17). Catalysed by dihydrofolate synthase / folylpolyglutamate synthase: FSW04_20335.
* Tetrahydrobiopterin => 4a-Hydroxytetrahydrobiopterin. L-Phenylalanine + Tetrahydrobiopterin + Oxygen <=> L-Tyrosine + 4a-Hydroxytetrahydrobiopterin (R07211, EC 1.14.16.1). Catalysed by phenylalanine-4-hydroxylase: FSW04_11790.
* 4a-Hydroxytetrahydrobiopterin => Dihydrobiopterin. 4a-Hydroxytetrahydrobiopterin <=> Dihydrobiopterin + H2O (R04734, EC 4.2.1.96). Catalysed by 4a-hydroxytetrahydrobiopterin dehydratase: FSW04_22400.
* Molybdoenzyme molybdenum cofactor => Guanylyl molybdenum cofactor. Molybdoenzyme molybdenum cofactor + GTP <=> Guanylyl molybdenum cofactor + Diphosphate (R11581, EC 2.7.7.77). Catalysed by molybdenum cofactor guanylyltransferase: FSW04_11545.
* THF-polyglutamate <=> THF-polyglutamate. ATP + THF-polyglutamate(n) + L-Glutamate <=> ADP + Orthophosphate + THF-polyglutamate(n+1) (R04241, EC 6.3.2.17). Catalysed by dihydrofolate synthase / folylpolyglutamate synthase: FSW04_20335.

Name of this pathway: Folate biosynthesis - Baekduia soli
KEGG pathway bsol00790
Class: Metabolism > Metabolism of cofactors and vitamins
